FGFBP1
Organism: Equus caballus

Receptors in cell-cell communication lists:
- NRP1: listed by ConnectomeDB2025; inferred from the human pair; PMID 15695515